A KEGG organism pathway
Organism: Aphidius gifuensis (Eukaryotes > Animals > Insects > Hymenoptera)
Projected from a reference pathway through KEGG orthologs, so not all of it need apply to this organism.

## Reaction sequence 1
Step 1: Acyl-CoA + Acetyl-CoA => 3-Oxoacyl-CoA. Acyl-CoA + Acetyl-CoA <=> CoA + 3-Oxoacyl-CoA (R00391, EC 2.3.1.16). Catalysed by acetyl-CoA acyltransferase 2: yip2 (122852971); acetyl-CoA acyltransferase: Mtpbeta (122859378).
Step 2: 3-Oxoacyl-CoA <=> (3S)-3-Hydroxyacyl-CoA. (3S)-3-Hydroxyacyl-CoA + NAD+ <=> 3-Oxoacyl-CoA + NADH + H+ (R01778, EC 1.1.1.211). Catalysed by enoyl-CoA hydratase / long-chain 3-hydroxyacyl-CoA dehydrogenase: Mtpalpha (122860743).
Step 3: (3S)-3-Hydroxyacyl-CoA <=> trans-2,3-Dehydroacyl-CoA. (3S)-3-Hydroxyacyl-CoA <=> trans-2,3-Dehydroacyl-CoA + H2O (R02685, EC 4.2.1.17). Catalysed by enoyl-CoA hydratase: Echs1 (122858818); enoyl-CoA hydratase / long-chain 3-hydroxyacyl-CoA dehydrogenase: Mtpalpha.
Step 4: trans-2,3-Dehydroacyl-CoA => Acyl-CoA. Acyl-CoA + NADP+ <=> trans-2,3-Dehydroacyl-CoA + NADPH + H+ (R07162, EC 1.3.1.38). Catalysed by mitochondrial enoyl-[acyl-carrier protein] reductase / trans-2-enoyl-CoA reductase: 122848304.
Step 5: From the substrate of step 1: Butanoyl-CoA + Acetyl-CoA => 3-Oxohexanoyl-CoA. Acetyl-CoA + Butanoyl-CoA <=> CoA + 3-Oxohexanoyl-CoA (R01177, EC 2.3.1.16). Catalysed by acetyl-CoA acyltransferase 2: yip2; acetyl-CoA acyltransferase: Mtpbeta.
Step 6: 3-Oxohexanoyl-CoA <=> (S)-Hydroxyhexanoyl-CoA. (S)-Hydroxyhexanoyl-CoA + NAD+ <=> 3-Oxohexanoyl-CoA + NADH + H+ (R04748, EC 1.1.1.211). Catalysed by enoyl-CoA hydratase / long-chain 3-hydroxyacyl-CoA dehydrogenase: Mtpalpha.
Step 7: (S)-Hydroxyhexanoyl-CoA <=> trans-Hex-2-enoyl-CoA. (S)-Hydroxyhexanoyl-CoA <=> trans-Hex-2-enoyl-CoA + H2O (R04749, EC 4.2.1.17). Catalysed by enoyl-CoA hydratase: Echs1; enoyl-CoA hydratase / long-chain 3-hydroxyacyl-CoA dehydrogenase: Mtpalpha.
Step 8: trans-Hex-2-enoyl-CoA => Hexanoyl-CoA. trans-Hex-2-enoyl-CoA + NADPH + H+ <=> Hexanoyl-CoA + NADP+ (R06985, EC 1.3.1.38). Catalysed by mitochondrial enoyl-[acyl-carrier protein] reductase / trans-2-enoyl-CoA reductase: 122848304.
Step 9: Hexanoyl-CoA + Acetyl-CoA => 3-Oxooctanoyl-CoA. Hexanoyl-CoA + Acetyl-CoA <=> CoA + 3-Oxooctanoyl-CoA (R04747, EC 2.3.1.16). Catalysed by acetyl-CoA acyltransferase 2: yip2; acetyl-CoA acyltransferase: Mtpbeta.
Step 10: 3-Oxooctanoyl-CoA <=> (S)-3-Hydroxyoctanoyl-CoA. (S)-3-Hydroxyoctanoyl-CoA + NAD+ <=> 3-Oxooctanoyl-CoA + NADH + H+ (R04745, EC 1.1.1.211). Catalysed by enoyl-CoA hydratase / long-chain 3-hydroxyacyl-CoA dehydrogenase: Mtpalpha.
Step 11: (S)-3-Hydroxyoctanoyl-CoA <=> trans-Oct-2-enoyl-CoA. (S)-3-Hydroxyoctanoyl-CoA <=> trans-Oct-2-enoyl-CoA + H2O (R04746, EC 4.2.1.17). Catalysed by enoyl-CoA hydratase: Echs1; enoyl-CoA hydratase / long-chain 3-hydroxyacyl-CoA dehydrogenase: Mtpalpha.
Step 12: trans-Oct-2-enoyl-CoA => Octanoyl-CoA. Octanoyl-CoA + NADP+ <=> trans-Oct-2-enoyl-CoA + NADPH + H+ (R03776, EC 1.3.1.38). Catalysed by mitochondrial enoyl-[acyl-carrier protein] reductase / trans-2-enoyl-CoA reductase: 122848304.
Step 13: Octanoyl-CoA + Acetyl-CoA => 3-Oxodecanoyl-CoA. Octanoyl-CoA + Acetyl-CoA <=> CoA + 3-Oxodecanoyl-CoA (R03778, EC 2.3.1.16). Catalysed by acetyl-CoA acyltransferase 2: yip2; acetyl-CoA acyltransferase: Mtpbeta.
Step 14: 3-Oxodecanoyl-CoA <=> (S)-Hydroxydecanoyl-CoA. (S)-Hydroxydecanoyl-CoA + NAD+ <=> 3-Oxodecanoyl-CoA + NADH + H+ (R04743, EC 1.1.1.211). Catalysed by enoyl-CoA hydratase / long-chain 3-hydroxyacyl-CoA dehydrogenase: Mtpalpha.
Step 15: (S)-Hydroxydecanoyl-CoA <=> trans-Dec-2-enoyl-CoA. (S)-Hydroxydecanoyl-CoA <=> trans-Dec-2-enoyl-CoA + H2O (R04744, EC 4.2.1.17). Catalysed by enoyl-CoA hydratase: Echs1; enoyl-CoA hydratase / long-chain 3-hydroxyacyl-CoA dehydrogenase: Mtpalpha.
Step 16: trans-Dec-2-enoyl-CoA => Decanoyl-CoA. Decanoyl-CoA + NADP+ <=> trans-Dec-2-enoyl-CoA + NADPH + H+ (R04753, EC 1.3.1.38). Catalysed by mitochondrial enoyl-[acyl-carrier protein] reductase / trans-2-enoyl-CoA reductase: 122848304.
Step 17: Decanoyl-CoA + Acetyl-CoA => 3-Oxododecanoyl-CoA. Decanoyl-CoA + Acetyl-CoA <=> CoA + 3-Oxododecanoyl-CoA (R04742, EC 2.3.1.16). Catalysed by acetyl-CoA acyltransferase 2: yip2; acetyl-CoA acyltransferase: Mtpbeta.
Step 18: 3-Oxododecanoyl-CoA <=> (S)-3-Hydroxydodecanoyl-CoA. (S)-3-Hydroxydodecanoyl-CoA + NAD+ <=> 3-Oxododecanoyl-CoA + NADH + H+ (R04741, EC 1.1.1.211). Catalysed by enoyl-CoA hydratase / long-chain 3-hydroxyacyl-CoA dehydrogenase: Mtpalpha.
Step 19: (S)-3-Hydroxydodecanoyl-CoA <=> 2-trans-Dodecenoyl-CoA. (S)-3-Hydroxydodecanoyl-CoA <=> 2-trans-Dodecenoyl-CoA + H2O (R04170, EC 4.2.1.17). Catalysed by enoyl-CoA hydratase: Echs1; enoyl-CoA hydratase / long-chain 3-hydroxyacyl-CoA dehydrogenase: Mtpalpha.
Step 20: 2-trans-Dodecenoyl-CoA => Lauroyl-CoA. Lauroyl-CoA + NADP+ <=> 2-trans-Dodecenoyl-CoA + NADPH + H+ (R03856, EC 1.3.1.38). Catalysed by mitochondrial enoyl-[acyl-carrier protein] reductase / trans-2-enoyl-CoA reductase: 122848304.
Step 21: Lauroyl-CoA + Acetyl-CoA => 3-Oxotetradecanoyl-CoA. Lauroyl-CoA + Acetyl-CoA <=> CoA + 3-Oxotetradecanoyl-CoA (R03858, EC 2.3.1.16). Catalysed by acetyl-CoA acyltransferase 2: yip2; acetyl-CoA acyltransferase: Mtpbeta.
Step 22: 3-Oxotetradecanoyl-CoA <=> (S)-3-Hydroxytetradecanoyl-CoA. (S)-3-Hydroxytetradecanoyl-CoA + NAD+ <=> 3-Oxotetradecanoyl-CoA + NADH (R04739, EC 1.1.1.211). Catalysed by enoyl-CoA hydratase / long-chain 3-hydroxyacyl-CoA dehydrogenase: Mtpalpha.
Step 23: (S)-3-Hydroxytetradecanoyl-CoA <=> trans-Tetradec-2-enoyl-CoA. (S)-3-Hydroxytetradecanoyl-CoA <=> trans-Tetradec-2-enoyl-CoA + H2O (R04740, EC 4.2.1.17). Catalysed by enoyl-CoA hydratase: Echs1; enoyl-CoA hydratase / long-chain 3-hydroxyacyl-CoA dehydrogenase: Mtpalpha.
Step 24: trans-Tetradec-2-enoyl-CoA => Tetradecanoyl-CoA. Tetradecanoyl-CoA + NADP+ <=> trans-Tetradec-2-enoyl-CoA + NADPH + H+ (R03989, EC 1.3.1.38). Catalysed by mitochondrial enoyl-[acyl-carrier protein] reductase / trans-2-enoyl-CoA reductase: 122848304.
Step 25: Tetradecanoyl-CoA + Acetyl-CoA => 3-Oxopalmitoyl-CoA. Tetradecanoyl-CoA + Acetyl-CoA <=> CoA + 3-Oxopalmitoyl-CoA (R03991, EC 2.3.1.16). Catalysed by acetyl-CoA acyltransferase 2: yip2; acetyl-CoA acyltransferase: Mtpbeta.
Step 26: 3-Oxopalmitoyl-CoA <=> (S)-3-Hydroxyhexadecanoyl-CoA. (S)-3-Hydroxyhexadecanoyl-CoA + NAD+ <=> 3-Oxopalmitoyl-CoA + NADH + H+ (R04737, EC 1.1.1.211). Catalysed by enoyl-CoA hydratase / long-chain 3-hydroxyacyl-CoA dehydrogenase: Mtpalpha.
Step 27: (S)-3-Hydroxyhexadecanoyl-CoA <=> trans-Hexadec-2-enoyl-CoA. (S)-3-Hydroxyhexadecanoyl-CoA <=> trans-Hexadec-2-enoyl-CoA + H2O (R04738, EC 4.2.1.17). Catalysed by enoyl-CoA hydratase: Echs1; enoyl-CoA hydratase / long-chain 3-hydroxyacyl-CoA dehydrogenase: Mtpalpha.
Step 28: trans-Hexadec-2-enoyl-CoA => Palmitoyl-CoA. Palmitoyl-CoA + NADP+ <=> trans-Hexadec-2-enoyl-CoA + NADPH + H+ (R01278, EC 1.3.1.38). Catalysed by mitochondrial enoyl-[acyl-carrier protein] reductase / trans-2-enoyl-CoA reductase: 122848304.

## Further reactions
- Palmitoyl-CoA => Hexadecanoic acid. Palmitoyl-CoA + H2O <=> CoA + Hexadecanoic acid (R01274, EC 3.1.2.22). Catalysed by palmitoyl-protein thioesterase: Ppt2 (122853179), Ppt1 (122858318).
- Malonyl-CoA + Very-long-chain acyl-CoA => Very-long-chain 3-oxoacyl-CoA. Very-long-chain acyl-CoA + Malonyl-CoA <=> Very-long-chain 3-oxoacyl-CoA + CO2 + CoA (R10825, EC 2.3.1.199). Catalysed by elongation of very long chain fatty acids protein 6: Baldspot (122854897); elongation of very long chain fatty acids protein 4: 122854668; elongation of very long chain fatty acids protein 7: 122855855, 122858703, 122858710, 122858711.
- Very-long-chain 3-oxoacyl-CoA => Very-long-chain (3R)-3-hydroxyacyl-CoA. Very-long-chain (3R)-3-hydroxyacyl-CoA + NADP+ <=> Very-long-chain 3-oxoacyl-CoA + NADPH + H+ (R10826, EC 1.1.1.330). Catalysed by 17beta-estradiol 17-dehydrogenase / very-long-chain 3-oxoacyl-CoA reductase: 122860310, 122860311.
- Very-long-chain (3R)-3-hydroxyacyl-CoA => Very-long-chain trans-2,3-dehydroacyl-CoA. Very-long-chain (3R)-3-hydroxyacyl-CoA <=> Very-long-chain trans-2,3-dehydroacyl-CoA + H2O (R10827, EC 4.2.1.134). Catalysed by very-long-chain (3R)-3-hydroxyacyl-CoA dehydratase: 122847549, 122847550, Hacd2 (122859603).
- Very-long-chain trans-2,3-dehydroacyl-CoA => Long-chain acyl-CoA. Very-long-chain acyl-CoA + NADP+ <=> Very-long-chain trans-2,3-dehydroacyl-CoA + NADPH + H+ (R10828, EC 1.3.1.93). Catalysed by very-long-chain enoyl-CoA reductase: Sc2 (122851250).

This pathway is Fatty acid elongation - Aphidius gifuensis.
KEGG pathway agif00062
Class: Metabolism > Lipid metabolism

## Modules complete in this genome
- Fatty acid elongation in endoplasmic reticulum (M00415)
- Fatty acid elongation in mitochondria (M00085)
